Regulon: Rsa1.0_00048.1_g00033.1 targets
Species: Raphanus sativus
Database: PlantRegMap
Method: promoter motif matches that lie in conserved elements or pass the FunTFBS conservation filter

Targets with a functional binding site (FunTFBS) (289):
Rsa1.0_02064.1_g00013.1, Rsa1.0_00061.1_g00022.1, Rsa1.0_00381.1_g00011.1, Rsa1.0_00408.1_g00014.1, Rsa1.0_00046.1_g00030.1, Rsa1.0_01460.1_g00001.1, Rsa1.0_04569.1_g00002.1, Rsa1.0_01507.1_g00005.1, Rsa1.0_01591.1_g00012.1, Rsa1.0_00048.1_g00039.1, Rsa1.0_01978.1_g00010.1, Rsa1.0_03074.1_g00005.1, Rsa1.0_00027.1_g00024.1, Rsa1.0_00785.1_g00006.1, Rsa1.0_00158.1_g00007.1, Rsa1.0_05823.1_g00001.1, Rsa1.0_00067.1_g00014.1, Rsa1.0_01424.1_g00008.1, Rsa1.0_01591.1_g00011.1, Rsa1.0_04028.1_g00005.1, Rsa1.0_05692.1_g00004.1, Rsa1.0_00016.1_g00123.1, Rsa1.0_02686.1_g00007.1, Rsa1.0_00302.1_g00018.1, Rsa1.0_01789.1_g00010.1,
Rsa1.0_00181.1_g00024.1, Rsa1.0_02029.1_g00003.1, Rsa1.0_05995.1_g00002.1, Rsa1.0_02834.1_g00004.1, Rsa1.0_00449.1_g00012.1, Rsa1.0_04317.1_g00002.1, Rsa1.0_00055.1_g00026.1, Rsa1.0_01117.1_g00008.1, Rsa1.0_00816.1_g00016.1, Rsa1.0_02082.1_g00004.1, Rsa1.0_00346.1_g00010.1, Rsa1.0_04651.1_g00002.1, Rsa1.0_00228.1_g00011.1, Rsa1.0_00059.1_g00029.1, Rsa1.0_00552.1_g00023.1, Rsa1.0_05130.1_g00004.1, Rsa1.0_00300.1_g00003.1, Rsa1.0_01504.1_g00013.1, Rsa1.0_00062.1_g00025.1, Rsa1.0_03853.1_g00005.1, Rsa1.0_00330.1_g00002.1, Rsa1.0_05837.1_g00001.1, Rsa1.0_00119.1_g00013.1, Rsa1.0_01182.1_g00010.1, Rsa1.0_06213.1_g00002.1,
Rsa1.0_02222.1_g00010.1, Rsa1.0_00002.1_g00053.1, Rsa1.0_00113.1_g00011.1, Rsa1.0_00635.1_g00006.1, Rsa1.0_00342.1_g00013.1, Rsa1.0_02421.1_g00003.1, Rsa1.0_02470.1_g00005.1, Rsa1.0_03083.1_g00003.1, Rsa1.0_03029.1_g00002.1, Rsa1.0_00177.1_g00002.1, Rsa1.0_00905.1_g00008.1, Rsa1.0_01261.1_g00005.1, Rsa1.0_00001.1_g00073.1, Rsa1.0_00075.1_g00020.1, Rsa1.0_00464.1_g00016.1, Rsa1.0_00807.1_g00007.1, Rsa1.0_03348.1_g00003.1, Rsa1.0_04561.1_g00002.1, Rsa1.0_00920.1_g00027.1, Rsa1.0_00054.1_g00012.1, Rsa1.0_00254.1_g00017.1, Rsa1.0_02375.1_g00005.1, Rsa1.0_00274.1_g00027.1, Rsa1.0_00205.1_g00013.1, Rsa1.0_01482.1_g00004.1,
Rsa1.0_00784.1_g00014.1, Rsa1.0_04628.1_g00001.1, Rsa1.0_00284.1_g00016.1, Rsa1.0_01926.1_g00003.1, Rsa1.0_01009.1_g00009.1, Rsa1.0_04398.1_g00001.1, Rsa1.0_02707.1_g00004.1, Rsa1.0_00139.1_g00021.1, Rsa1.0_00861.1_g00006.1, Rsa1.0_01707.1_g00003.1, Rsa1.0_02517.1_g00001.1, Rsa1.0_00307.1_g00011.1, Rsa1.0_01856.1_g00002.1, Rsa1.0_00575.1_g00015.1, Rsa1.0_00029.1_g00021.1, Rsa1.0_00096.1_g00032.1, Rsa1.0_00245.1_g00010.1, Rsa1.0_00377.1_g00013.1, Rsa1.0_00099.1_g00003.1, Rsa1.0_02937.1_g00003.1, Rsa1.0_02193.1_g00001.1, Rsa1.0_02628.1_g00006.1, Rsa1.0_00008.1_g00032.1, Rsa1.0_02946.1_g00002.1, Rsa1.0_00288.1_g00021.1,
Rsa1.0_00602.1_g00001.1, Rsa1.0_03184.1_g00004.1, Rsa1.0_02707.1_g00007.1, Rsa1.0_03258.1_g00003.1, Rsa1.0_00101.1_g00053.1, Rsa1.0_02225.1_g00004.1, Rsa1.0_00786.1_g00008.1, Rsa1.0_01722.1_g00005.1, Rsa1.0_01907.1_g00002.1, Rsa1.0_00055.1_g00002.1, Rsa1.0_00016.1_g00124.1, Rsa1.0_00464.1_g00017.1, Rsa1.0_04794.1_g00004.1, Rsa1.0_03661.1_g00003.1, Rsa1.0_01403.1_g00010.1, Rsa1.0_03161.1_g00005.1, Rsa1.0_00556.1_g00036.1, Rsa1.0_00098.1_g00015.1, Rsa1.0_00042.1_g00012.1, Rsa1.0_02569.1_g00004.1, Rsa1.0_02797.1_g00005.1, Rsa1.0_00552.1_g00022.1, Rsa1.0_02844.1_g00001.1, Rsa1.0_00529.1_g00001.1, Rsa1.0_00100.1_g00004.1,
Rsa1.0_00182.1_g00022.1, Rsa1.0_00077.1_g00017.1, Rsa1.0_00173.1_g00040.1, Rsa1.0_00920.1_g00002.1, Rsa1.0_03100.1_g00001.1, Rsa1.0_01634.1_g00012.1, Rsa1.0_00786.1_g00009.1, Rsa1.0_00033.1_g00057.1, Rsa1.0_06083.1_g00002.1, Rsa1.0_00061.1_g00025.1, Rsa1.0_00201.1_g00019.1, Rsa1.0_02946.1_g00003.1, Rsa1.0_00015.1_g00059.1, Rsa1.0_01595.1_g00008.1, Rsa1.0_00244.1_g00015.1, Rsa1.0_01884.1_g00008.1, Rsa1.0_02633.1_g00001.1, Rsa1.0_00157.1_g00046.1, Rsa1.0_04026.1_g00002.1, Rsa1.0_00099.1_g00002.1, Rsa1.0_00064.1_g00011.1, Rsa1.0_00358.1_g00007.1, Rsa1.0_03599.1_g00002.1, Rsa1.0_01424.1_g00009.1, Rsa1.0_00048.1_g00021.1,
Rsa1.0_00097.1_g00007.1, Rsa1.0_03853.1_g00006.1, Rsa1.0_00653.1_g00004.1, Rsa1.0_01926.1_g00004.1, Rsa1.0_05692.1_g00003.1, Rsa1.0_04159.1_g00003.1, Rsa1.0_02707.1_g00005.1, Rsa1.0_01241.1_g00001.1, Rsa1.0_00032.1_g00033.1, Rsa1.0_02030.1_g00004.1, Rsa1.0_00995.1_g00003.1, Rsa1.0_02184.1_g00002.1, Rsa1.0_00284.1_g00028.1, Rsa1.0_00707.1_g00025.1, Rsa1.0_03125.1_g00009.1, Rsa1.0_02573.1_g00006.1, Rsa1.0_02184.1_g00003.1, Rsa1.0_00403.1_g00008.1, Rsa1.0_01091.1_g00010.1, Rsa1.0_00161.1_g00016.1, Rsa1.0_02884.1_g00002.1, Rsa1.0_00231.1_g00007.1, Rsa1.0_03490.1_g00003.1, Rsa1.0_00073.1_g00020.1, Rsa1.0_02282.1_g00008.1,
Rsa1.0_00839.1_g00012.1, Rsa1.0_00082.1_g00019.1, Rsa1.0_03214.1_g00002.1, Rsa1.0_06083.1_g00003.1, Rsa1.0_01766.1_g00003.1, Rsa1.0_03646.1_g00007.1, Rsa1.0_00168.1_g00003.1, Rsa1.0_00284.1_g00012.1, Rsa1.0_00287.1_g00015.1, Rsa1.0_02207.1_g00003.1, Rsa1.0_00127.1_g00028.1, Rsa1.0_03045.1_g00001.1, Rsa1.0_01432.1_g00005.1, Rsa1.0_06652.1_g00001.1, Rsa1.0_00306.1_g00008.1, Rsa1.0_01200.1_g00009.1, Rsa1.0_06062.1_g00001.1, Rsa1.0_00335.1_g00011.1, Rsa1.0_05890.1_g00002.1, Rsa1.0_01787.1_g00007.1, Rsa1.0_00132.1_g00008.1, Rsa1.0_00383.1_g00011.1, Rsa1.0_01206.1_g00003.1, Rsa1.0_00231.1_g00008.1, Rsa1.0_01768.1_g00008.1,
Rsa1.0_04768.1_g00001.1, Rsa1.0_01424.1_g00003.1, Rsa1.0_00757.1_g00011.1, Rsa1.0_00056.1_g00013.1, Rsa1.0_00940.1_g00010.1, Rsa1.0_01376.1_g00009.1, Rsa1.0_01179.1_g00002.1, Rsa1.0_01247.1_g00007.1, Rsa1.0_01770.1_g00008.1, Rsa1.0_02085.1_g00002.1, Rsa1.0_00068.1_g00020.1, Rsa1.0_00006.1_g00001.1, Rsa1.0_00198.1_g00033.1, Rsa1.0_05623.1_g00002.1, Rsa1.0_02365.1_g00007.1, Rsa1.0_00291.1_g00010.1, Rsa1.0_03713.1_g00003.1, Rsa1.0_00861.1_g00002.1, Rsa1.0_02195.1_g00004.1, Rsa1.0_02400.1_g00003.1, Rsa1.0_00451.1_g00004.1, Rsa1.0_00962.1_g00006.1, Rsa1.0_00753.1_g00005.1, Rsa1.0_02493.1_g00005.1, Rsa1.0_03368.1_g00004.1,
Rsa1.0_00630.1_g00021.1, Rsa1.0_00397.1_g00013.1, Rsa1.0_02861.1_g00006.1, Rsa1.0_00706.1_g00033.1, Rsa1.0_02723.1_g00003.1, Rsa1.0_00577.1_g00020.1, Rsa1.0_01251.1_g00009.1, Rsa1.0_00838.1_g00002.1, Rsa1.0_00213.1_g00014.1, Rsa1.0_01011.1_g00003.1, Rsa1.0_00397.1_g00014.1, Rsa1.0_01070.1_g00006.1, Rsa1.0_00740.1_g00002.1, Rsa1.0_02197.1_g00002.1, Rsa1.0_02269.1_g00008.1, Rsa1.0_00288.1_g00020.1, Rsa1.0_06570.1_g00003.1, Rsa1.0_04676.1_g00004.1, Rsa1.0_00190.1_g00052.1, Rsa1.0_00201.1_g00042.1, Rsa1.0_01707.1_g00002.1, Rsa1.0_00782.1_g00002.1, Rsa1.0_01091.1_g00006.1, Rsa1.0_01921.1_g00009.1, Rsa1.0_01280.1_g00007.1,
Rsa1.0_00539.1_g00004.1, Rsa1.0_00938.1_g00011.1, Rsa1.0_00920.1_g00026.1, Rsa1.0_00037.1_g00033.1, Rsa1.0_00374.1_g00016.1, Rsa1.0_00026.1_g00012.1, Rsa1.0_06516.1_g00001.1, Rsa1.0_03297.1_g00002.1, Rsa1.0_01401.1_g00009.1, Rsa1.0_00653.1_g00005.1, Rsa1.0_03692.1_g00001.1, Rsa1.0_02834.1_g00003.1, Rsa1.0_00087.1_g00122.1, Rsa1.0_00100.1_g00007.1, Rsa1.0_00764.1_g00010.1, Rsa1.0_00711.1_g00003.1, Rsa1.0_02431.1_g00001.1, Rsa1.0_00782.1_g00003.1, Rsa1.0_00778.1_g00016.1, Rsa1.0_02570.1_g00001.1, Rsa1.0_06780.1_g00001.1, Rsa1.0_00139.1_g00026.1, Rsa1.0_00102.1_g00029.1, Rsa1.0_01091.1_g00005.1, Rsa1.0_00014.1_g00035.1,
Rsa1.0_01319.1_g00004.1, Rsa1.0_01187.1_g00005.1, Rsa1.0_00888.1_g00012.1, Rsa1.0_01308.1_g00001.1, Rsa1.0_01735.1_g00007.1, Rsa1.0_04051.1_g00003.1, Rsa1.0_00015.1_g00036.1, Rsa1.0_01409.1_g00003.1, Rsa1.0_00459.1_g00006.1, Rsa1.0_02879.1_g00002.1, Rsa1.0_00010.1_g00010.1, Rsa1.0_03083.1_g00002.1, Rsa1.0_00897.1_g00005.1, Rsa1.0_01409.1_g00004.1

Targets with a motif in a conserved element (392):
Rsa1.0_00001.1_g00047.1, Rsa1.0_00001.1_g00050.1, Rsa1.0_00006.1_g00035.1, Rsa1.0_00008.1_g00054.1, Rsa1.0_00009.1_g00015.1, Rsa1.0_00009.1_g00016.1, Rsa1.0_00010.1_g00004.1, Rsa1.0_00011.1_g00010.1, Rsa1.0_00012.1_g00025.1, Rsa1.0_00014.1_g00009.1, Rsa1.0_00016.1_g00037.1, Rsa1.0_00016.1_g00060.1, Rsa1.0_00017.1_g00007.1, Rsa1.0_00017.1_g00016.1, Rsa1.0_00017.1_g00136.1, Rsa1.0_00018.1_g00002.1, Rsa1.0_00018.1_g00034.1, Rsa1.0_00021.1_g00003.1, Rsa1.0_00026.1_g00028.1, Rsa1.0_00026.1_g00052.1, Rsa1.0_00030.1_g00030.1, Rsa1.0_00030.1_g00031.1, Rsa1.0_00032.1_g00027.1, Rsa1.0_00034.1_g00014.1, Rsa1.0_00037.1_g00035.1,
Rsa1.0_00041.1_g00016.1, Rsa1.0_00044.1_g00046.1, Rsa1.0_00046.1_g00031.1, Rsa1.0_00054.1_g00013.1, Rsa1.0_00064.1_g00002.1, Rsa1.0_00067.1_g00024.1, Rsa1.0_00070.1_g00002.1, Rsa1.0_00075.1_g00004.1, Rsa1.0_00075.1_g00021.1, Rsa1.0_00075.1_g00032.1, Rsa1.0_00078.1_g00006.1, Rsa1.0_00082.1_g00004.1, Rsa1.0_00083.1_g00026.1, Rsa1.0_00086.1_g00009.1, Rsa1.0_00087.1_g00115.1, Rsa1.0_00088.1_g00024.1, Rsa1.0_00089.1_g00055.1, Rsa1.0_00092.1_g00057.1, Rsa1.0_00092.1_g00084.1, Rsa1.0_00094.1_g00021.1, Rsa1.0_00094.1_g00035.1, Rsa1.0_00097.1_g00031.1, Rsa1.0_00098.1_g00021.1, Rsa1.0_00099.1_g00032.1, Rsa1.0_00101.1_g00015.1,
Rsa1.0_00104.1_g00008.1, Rsa1.0_00104.1_g00014.1, Rsa1.0_00110.1_g00012.1, Rsa1.0_00112.1_g00027.1, Rsa1.0_00116.1_g00004.1, Rsa1.0_00116.1_g00019.1, Rsa1.0_00123.1_g00055.1, Rsa1.0_00123.1_g00056.1, Rsa1.0_00131.1_g00053.1, Rsa1.0_00131.1_g00054.1, Rsa1.0_00144.1_g00016.1, Rsa1.0_00145.1_g00016.1, Rsa1.0_00145.1_g00020.1, Rsa1.0_00149.1_g00007.1, Rsa1.0_00154.1_g00017.1, Rsa1.0_00158.1_g00001.1, Rsa1.0_00158.1_g00002.1, Rsa1.0_00159.1_g00011.1, Rsa1.0_00160.1_g00028.1, Rsa1.0_00168.1_g00022.1, Rsa1.0_00170.1_g00015.1, Rsa1.0_00173.1_g00012.1, Rsa1.0_00176.1_g00025.1, Rsa1.0_00178.1_g00002.1, Rsa1.0_00178.1_g00003.1,
Rsa1.0_00178.1_g00011.1, Rsa1.0_00179.1_g00048.1, Rsa1.0_00179.1_g00053.1, Rsa1.0_00180.1_g00020.1, Rsa1.0_00182.1_g00015.1, Rsa1.0_00183.1_g00011.1, Rsa1.0_00185.1_g00005.1, Rsa1.0_00190.1_g00051.1, Rsa1.0_00195.1_g00011.1, Rsa1.0_00195.1_g00026.1, Rsa1.0_00196.1_g00002.1, Rsa1.0_00216.1_g00005.1, Rsa1.0_00221.1_g00002.1, Rsa1.0_00222.1_g00014.1, Rsa1.0_00222.1_g00020.1, Rsa1.0_00223.1_g00021.1, Rsa1.0_00225.1_g00012.1, Rsa1.0_00237.1_g00002.1, Rsa1.0_00237.1_g00015.1, Rsa1.0_00238.1_g00003.1, Rsa1.0_00238.1_g00018.1, Rsa1.0_00244.1_g00012.1, Rsa1.0_00246.1_g00004.1, Rsa1.0_00246.1_g00024.1, Rsa1.0_00247.1_g00006.1,
Rsa1.0_00248.1_g00012.1, Rsa1.0_00250.1_g00018.1, Rsa1.0_00253.1_g00017.1, Rsa1.0_00260.1_g00001.1, Rsa1.0_00264.1_g00014.1, Rsa1.0_00269.1_g00010.1, Rsa1.0_00269.1_g00020.1, Rsa1.0_00271.1_g00015.1, Rsa1.0_00273.1_g00009.1, Rsa1.0_00273.1_g00020.1, Rsa1.0_00273.1_g00021.1, Rsa1.0_00275.1_g00022.1, Rsa1.0_00278.1_g00029.1, Rsa1.0_00278.1_g00030.1, Rsa1.0_00282.1_g00018.1, Rsa1.0_00286.1_g00013.1, Rsa1.0_00292.1_g00003.1, Rsa1.0_00296.1_g00010.1, Rsa1.0_00296.1_g00011.1, Rsa1.0_00296.1_g00012.1, Rsa1.0_00300.1_g00005.1, Rsa1.0_00300.1_g00006.1, Rsa1.0_00300.1_g00010.1, Rsa1.0_00301.1_g00016.1, Rsa1.0_00303.1_g00006.1,
Rsa1.0_00304.1_g00003.1, Rsa1.0_00304.1_g00004.1, Rsa1.0_00305.1_g00014.1, Rsa1.0_00305.1_g00025.1, Rsa1.0_00313.1_g00004.1, Rsa1.0_00313.1_g00012.1, Rsa1.0_00318.1_g00008.1, Rsa1.0_00320.1_g00003.1, Rsa1.0_00323.1_g00002.1, Rsa1.0_00323.1_g00003.1, Rsa1.0_00327.1_g00004.1, Rsa1.0_00332.1_g00008.1, Rsa1.0_00333.1_g00015.1, Rsa1.0_00344.1_g00006.1, Rsa1.0_00380.1_g00015.1, Rsa1.0_00380.1_g00021.1, Rsa1.0_00380.1_g00022.1, Rsa1.0_00394.1_g00007.1, Rsa1.0_00398.1_g00020.1, Rsa1.0_00406.1_g00012.1, Rsa1.0_00406.1_g00013.1, Rsa1.0_00412.1_g00007.1, Rsa1.0_00417.1_g00040.1, Rsa1.0_00428.1_g00002.1, Rsa1.0_00434.1_g00012.1,
Rsa1.0_00451.1_g00044.1, Rsa1.0_00457.1_g00021.1, Rsa1.0_00466.1_g00003.1, Rsa1.0_00472.1_g00015.1, Rsa1.0_00472.1_g00016.1, Rsa1.0_00473.1_g00014.1, Rsa1.0_00494.1_g00002.1, Rsa1.0_00522.1_g00016.1, Rsa1.0_00527.1_g00004.1, Rsa1.0_00543.1_g00006.1, Rsa1.0_00546.1_g00017.1, Rsa1.0_00546.1_g00018.1, Rsa1.0_00552.1_g00013.1, Rsa1.0_00556.1_g00003.1, Rsa1.0_00564.1_g00005.1, Rsa1.0_00566.1_g00002.1, Rsa1.0_00566.1_g00005.1, Rsa1.0_00566.1_g00006.1, Rsa1.0_00569.1_g00011.1, Rsa1.0_00580.1_g00014.1, Rsa1.0_00585.1_g00006.1, Rsa1.0_00596.1_g00005.1, Rsa1.0_00596.1_g00007.1, Rsa1.0_00602.1_g00008.1, Rsa1.0_00602.1_g00010.1,
Rsa1.0_00632.1_g00005.1, Rsa1.0_00643.1_g00010.1, Rsa1.0_00655.1_g00016.1, Rsa1.0_00664.1_g00004.1, Rsa1.0_00679.1_g00004.1, Rsa1.0_00706.1_g00011.1, Rsa1.0_00711.1_g00005.1, Rsa1.0_00720.1_g00017.1, Rsa1.0_00744.1_g00004.1, Rsa1.0_00744.1_g00005.1, Rsa1.0_00748.1_g00008.1, Rsa1.0_00770.1_g00003.1, Rsa1.0_00772.1_g00008.1, Rsa1.0_00777.1_g00005.1, Rsa1.0_00782.1_g00007.1, Rsa1.0_00804.1_g00006.1, Rsa1.0_00805.1_g00010.1, Rsa1.0_00805.1_g00011.1, Rsa1.0_00821.1_g00004.1, Rsa1.0_00833.1_g00002.1, Rsa1.0_00848.1_g00002.1, Rsa1.0_00883.1_g00010.1, Rsa1.0_00890.1_g00020.1, Rsa1.0_00891.1_g00009.1, Rsa1.0_00902.1_g00004.1,
Rsa1.0_00915.1_g00008.1, Rsa1.0_00917.1_g00006.1, Rsa1.0_00929.1_g00003.1, Rsa1.0_00931.1_g00005.1, Rsa1.0_00942.1_g00007.1, Rsa1.0_00990.1_g00010.1, Rsa1.0_00990.1_g00013.1, Rsa1.0_01007.1_g00009.1, Rsa1.0_01023.1_g00008.1, Rsa1.0_01023.1_g00011.1, Rsa1.0_01043.1_g00001.1, Rsa1.0_01049.1_g00009.1, Rsa1.0_01058.1_g00004.1, Rsa1.0_01058.1_g00005.1, Rsa1.0_01097.1_g00008.1, Rsa1.0_01112.1_g00010.1, Rsa1.0_01129.1_g00005.1, Rsa1.0_01157.1_g00009.1, Rsa1.0_01180.1_g00004.1, Rsa1.0_01200.1_g00008.1, Rsa1.0_01204.1_g00002.1, Rsa1.0_01217.1_g00004.1, Rsa1.0_01236.1_g00001.1, Rsa1.0_01239.1_g00007.1, Rsa1.0_01241.1_g00003.1,
Rsa1.0_01258.1_g00005.1, Rsa1.0_01273.1_g00002.1, Rsa1.0_01300.1_g00010.1, Rsa1.0_01310.1_g00001.1, Rsa1.0_01335.1_g00005.1, Rsa1.0_01339.1_g00010.1, Rsa1.0_01341.1_g00001.1, Rsa1.0_01341.1_g00002.1, Rsa1.0_01348.1_g00002.1, Rsa1.0_01355.1_g00004.1, Rsa1.0_01358.1_g00004.1, Rsa1.0_01386.1_g00007.1, Rsa1.0_01472.1_g00008.1, Rsa1.0_01476.1_g00011.1, Rsa1.0_01491.1_g00006.1, Rsa1.0_01493.1_g00009.1, Rsa1.0_01494.1_g00002.1, Rsa1.0_01497.1_g00005.1, Rsa1.0_01502.1_g00007.1, Rsa1.0_01529.1_g00006.1, Rsa1.0_01546.1_g00007.1, Rsa1.0_01559.1_g00010.1, Rsa1.0_01559.1_g00011.1, Rsa1.0_01571.1_g00002.1, Rsa1.0_01571.1_g00004.1,
Rsa1.0_01610.1_g00002.1, Rsa1.0_01628.1_g00009.1, Rsa1.0_01656.1_g00006.1, Rsa1.0_01675.1_g00004.1, Rsa1.0_01682.1_g00003.1, Rsa1.0_01724.1_g00006.1, Rsa1.0_01777.1_g00002.1, Rsa1.0_01837.1_g00004.1, Rsa1.0_01837.1_g00005.1, Rsa1.0_01865.1_g00007.1, Rsa1.0_01887.1_g00006.1, Rsa1.0_01895.1_g00002.1, Rsa1.0_01930.1_g00002.1, Rsa1.0_01936.1_g00006.1, Rsa1.0_01937.1_g00011.1, Rsa1.0_01938.1_g00002.1, Rsa1.0_01949.1_g00008.1, Rsa1.0_01954.1_g00005.1, Rsa1.0_01960.1_g00007.1, Rsa1.0_01961.1_g00001.1, Rsa1.0_01964.1_g00006.1, Rsa1.0_02007.1_g00002.1, Rsa1.0_02030.1_g00006.1, Rsa1.0_02038.1_g00002.1, Rsa1.0_02043.1_g00010.1,
Rsa1.0_02043.1_g00011.1, Rsa1.0_02082.1_g00005.1, Rsa1.0_02116.1_g00004.1, Rsa1.0_02178.1_g00009.1, Rsa1.0_02179.1_g00001.1, Rsa1.0_02192.1_g00003.1, Rsa1.0_02196.1_g00002.1, Rsa1.0_02198.1_g00003.1, Rsa1.0_02201.1_g00007.1, Rsa1.0_02228.1_g00010.1, Rsa1.0_02244.1_g00003.1, Rsa1.0_02331.1_g00001.1, Rsa1.0_02342.1_g00005.1, Rsa1.0_02350.1_g00002.1, Rsa1.0_02369.1_g00002.1, Rsa1.0_02373.1_g00005.1, Rsa1.0_02506.1_g00006.1, Rsa1.0_02605.1_g00005.1, Rsa1.0_02605.1_g00007.1, Rsa1.0_02616.1_g00001.1, Rsa1.0_02621.1_g00004.1, Rsa1.0_02621.1_g00005.1, Rsa1.0_02623.1_g00004.1, Rsa1.0_02625.1_g00003.1, Rsa1.0_02625.1_g00004.1,
Rsa1.0_02648.1_g00009.1, Rsa1.0_02649.1_g00003.1, Rsa1.0_02668.1_g00003.1, Rsa1.0_02735.1_g00002.1, Rsa1.0_02744.1_g00004.1, Rsa1.0_02750.1_g00004.1, Rsa1.0_02807.1_g00006.1, Rsa1.0_02811.1_g00006.1, Rsa1.0_02848.1_g00003.1, Rsa1.0_02856.1_g00002.1, Rsa1.0_02903.1_g00001.1, Rsa1.0_02905.1_g00001.1, Rsa1.0_02914.1_g00002.1, Rsa1.0_02931.1_g00001.1, Rsa1.0_02931.1_g00002.1, Rsa1.0_02943.1_g00003.1, Rsa1.0_02996.1_g00004.1, Rsa1.0_03028.1_g00004.1, Rsa1.0_03037.1_g00008.1, Rsa1.0_03093.1_g00004.1, Rsa1.0_03105.1_g00002.1, Rsa1.0_03113.1_g00003.1, Rsa1.0_03168.1_g00005.1, Rsa1.0_03177.1_g00005.1, Rsa1.0_03191.1_g00009.1,
Rsa1.0_03191.1_g00010.1, Rsa1.0_03198.1_g00002.1, Rsa1.0_03224.1_g00003.1, Rsa1.0_03242.1_g00001.1, Rsa1.0_03253.1_g00004.1, Rsa1.0_03271.1_g00002.1, Rsa1.0_03319.1_g00003.1, Rsa1.0_03319.1_g00004.1, Rsa1.0_03335.1_g00001.1, Rsa1.0_03396.1_g00001.1, Rsa1.0_03413.1_g00003.1, Rsa1.0_03513.1_g00003.1, Rsa1.0_03545.1_g00003.1, Rsa1.0_03546.1_g00001.1, Rsa1.0_03556.1_g00002.1, Rsa1.0_03567.1_g00005.1, Rsa1.0_03581.1_g00002.1, Rsa1.0_03590.1_g00005.1, Rsa1.0_03601.1_g00003.1, Rsa1.0_03616.1_g00001.1, Rsa1.0_03746.1_g00002.1, Rsa1.0_03771.1_g00001.1, Rsa1.0_03771.1_g00002.1, Rsa1.0_03821.1_g00001.1, Rsa1.0_03834.1_g00005.1,
Rsa1.0_03843.1_g00003.1, Rsa1.0_03863.1_g00003.1, Rsa1.0_03890.1_g00002.1, Rsa1.0_03944.1_g00003.1, Rsa1.0_03953.1_g00001.1, Rsa1.0_03953.1_g00002.1, Rsa1.0_04073.1_g00003.1, Rsa1.0_04080.1_g00002.1, Rsa1.0_04123.1_g00004.1, Rsa1.0_04126.1_g00003.1, Rsa1.0_04142.1_g00001.1, Rsa1.0_04207.1_g00002.1, Rsa1.0_04254.1_g00002.1, Rsa1.0_04318.1_g00002.1, Rsa1.0_04396.1_g00002.1, Rsa1.0_04396.1_g00003.1, Rsa1.0_04520.1_g00002.1, Rsa1.0_04577.1_g00001.1, Rsa1.0_04697.1_g00004.1, Rsa1.0_04756.1_g00002.1, Rsa1.0_04783.1_g00001.1, Rsa1.0_04784.1_g00003.1, Rsa1.0_04817.1_g00003.1, Rsa1.0_04857.1_g00002.1, Rsa1.0_05027.1_g00001.1,
Rsa1.0_05144.1_g00001.1, Rsa1.0_05346.1_g00004.1, Rsa1.0_05383.1_g00003.1, Rsa1.0_05690.1_g00002.1, Rsa1.0_05779.1_g00003.1, Rsa1.0_06053.1_g00001.1, Rsa1.0_06228.1_g00001.1, Rsa1.0_06286.1_g00001.1, Rsa1.0_06421.1_g00002.1, Rsa1.0_06597.1_g00002.1, Rsa1.0_06637.1_g00001.1, Rsa1.0_06651.1_g00001.1, Rsa1.0_06712.1_g00001.1, Rsa1.0_06900.1_g00005.1, Rsa1.0_06978.1_g00001.1, Rsa1.0_06990.1_g00001.1, Rsa1.0_07010.1_g00002.1
